Molybdopterin biosynthesis in Sphingomonas hengshuiensis

Class: Cofactor biosynthesis. Proteins placed by automatic annotation (unreviewed entries).

Member: molybdopterin synthase (EC 2.8.1.12). Genes: TS85_14020 (A0A7U4J9D1)
  2 [molybdopterin-synthase sulfur-carrier protein]-C-terminal-Gly-aminoethanethioate + cyclic pyranopterin phosphate + H2O = molybdopterin + 2 [molybdopterin-synthase sulfur-carrier protein]-C-terminal Gly-Gly + 2 H(+) [RHEA:26333]
Member: molybdopterin molybdotransferase (EC 2.10.1.1). Genes: TS85_07635 (A0A7U4J7H8), TS85_08580 (A0A7U4LEW6)
  adenylyl-molybdopterin + molybdate = Mo-molybdopterin + AMP + H(+) [RHEA:35047]
Member: GTP 3',8-cyclase (EC 4.1.99.22). Genes: moaA (TS85_08675, A0A7U4J7U7)
  GTP + AH2 + S-adenosyl-L-methionine = (8S)-3',8-cyclo-7,8-dihydroguanosine 5'-triphosphate + 5'-deoxyadenosine + L-methionine + A + H(+) [RHEA:49576]
Member: cyclic pyranopterin monophosphate synthase (EC 4.6.1.17). Genes: moaC (TS85_09855, A0A7U4J893)
  (8S)-3',8-cyclo-7,8-dihydroguanosine 5'-triphosphate = cyclic pyranopterin phosphate + diphosphate [RHEA:49580]
Other members. Genes: TS85_06085 (A0A7U4J719)
